Organism: Edaphosphingomonas fennica. Proteins placed by automatic annotation (unreviewed entries).

Other members. Genes: CV103_14830 (A0A2T4HRY8)

Pathway: osmoregulated periplasmic glucan (OPG) biosynthesis (glycan metabolism) in Edaphosphingomonas fennica.
